One subsystem of EMBL GEMs Paenibacillus taiwanensis DSM 18679, a genome-scale metabolic model of Paenibacillus taiwanensis DSM 18679: 3 reactions and 3 genes.
The model file names no subsystems; reactions are grouped by the subsystem or pathway that their identifiers have in BiGG, VMH, KEGG or MetaCyc, so a group may be only a fragment of its pathway.

1. Allantoin transport in via proton symport
   Allantoin [extracellular space] + H+ [extracellular space] <-> Allantoin [cytosol] + H+ [cytosol]

2. Gnnuc, EC 3.2.2.8
   Guanosine + H2O -> Guanine + D-Ribose  (cytosol)
   Genes: WP_028546905.1

3. Nucleoside diphosphate kinase  ATPIDP, EC 2.7.4.6
   ATP + IDP -> ADP + ITP  (cytosol)
   Genes: WP_028544256.1 or WP_051287491.1

Subsystem: Purine metabolism